Efferocytosis - Battus philenor (pipe-vine swallowtail)
KEGG pathway bphi04148
Organism: Battus philenor (pipe-vine swallowtail) (Eukaryotes > Animals > Insects > Lepidoptera)
Derived from the reference map by orthology, which does not show that the pathway is active here.
Class: Cellular Processes > Transport and catabolism

[Interactions and regulation (reference wiring, genes placed by orthology)]
137923122 [ANO4] changes state to Phosphatidylserine.
137925525 [XKR4_6_7] changes state to Phosphatidylserine.
ATP8A/137932638 [ATP11] binds Cdc50.
ATP8A/137932638 [ATP11] changes state to Phosphatidylserine.
Crt binds LRP1.
LRP1 binds ced-6.
ced-6 activates Mtl/RhoL/137932515 [RAC1].
drpr binds ced-6.
hop phosphorylates rl.
Dsor1 phosphorylates rl.
rl indirectly induces expression of SERCA.
SERCA indirectly inhibits CaMKII.
CaMKII phosphorylates P38mapk.
P38mapk phosphorylates MAPk-Ak2.
Crk activates mbc by binding.
mbc activates Mtl/RhoL/137932515 [RAC1].
Ced-12 binds mbc.
Rab5 binds Vps8 group (Vps8, Vps11, Vps16A, dor, car).
Mkp3 inhibits rl.
Vps11 group (Vps11, Vps16A, dor, car, Vps39, lt) binds Rab7.

[Genes]
ICE (137922209): caspase-3-like [K04397; EC 3.4.22.60]
Caspase1 (137930645): (RefSeq) caspase-1 [K04397; EC 3.4.22.60]
137919248: sphingosine kinase 1-like [K04718; EC 2.7.1.91]
iPLA2-VIA (137919111): (RefSeq) 85/88 kDa calcium-independent phospholipase A2 [K16343; EC 3.1.1.4]
Tace (137923461): (RefSeq) ADAM 17-like protease [K06059; EC 3.4.24.86]
137925682: disintegrin and metalloproteinase domain-containing protein 10-like [K06704; EC 3.4.24.81]
137931527: uncharacterized protein [K06704; EC 3.4.24.81]
kuz (137931881): (RefSeq) disintegrin and metalloproteinase domain-containing protein 10 [K06704; EC 3.4.24.81]
137919990: hypoxia-inducible factor 1-alpha-like isoform X1 [K08268]
tgo (137926551): (RefSeq) aryl hydrocarbon receptor nuclear translocator homolog isoform X1 [K09097]
hop (137921783): (RefSeq) tyrosine-protein kinase hopscotch [K04447; EC 2.7.10.2]
rl (137930656): (RefSeq) mitogen-activated protein kinase 1 [K04371; EC 2.7.11.24]
Dsor1 (137923167): (RefSeq) dual specificity mitogen-activated protein kinase kinase dSOR1 [K04368; EC 2.7.12.2]
CrebB (137930216): (RefSeq) cyclic AMP response element-binding protein [K05870]
SERCA (137930466): (RefSeq) calcium-transporting ATPase sarcoplasmic/endoplasmic reticulum type isoform X1 [K05853; EC 7.2.2.10]
CaMKII (137930807): (RefSeq) calcium/calmodulin-dependent protein kinase type II alpha chain [K04515; EC 2.7.11.17]
P38mapk (137927115): mitogen-activated protein kinase p38b-like isoform X1 [K04441; EC 2.7.11.24]
MAPk-Ak2 (137922633): (RefSeq) MAP kinase-activated protein kinase 2 [K04443; EC 2.7.11.1]
Mkp3 (137930806): (RefSeq) dual specificity protein phosphatase Mpk3 isoform X1 [K04459; EC 3.1.3.16, 3.1.3.48]
137923122: anoctamin-4-like isoform X1 [K19499]
137925525: XK-related protein 6 [K26811]
ATP8A (137928753): (RefSeq) probable phospholipid-transporting ATPase IA isoform X1 [K14802; EC 7.6.2.1]
137932638: phospholipid-transporting ATPase IF-like [K26934; EC 7.6.2.1]
Cdc50 (137924121): (RefSeq) cell cycle control protein 50A [K26935]
Fak (137925600): (RefSeq) focal adhesion kinase 1 [K05725; EC 2.7.10.2]
Crk (137925216): (RefSeq) adapter molecule Crk [K04438]
Ced-12 (137932665): (RefSeq) engulfment and cell motility protein 1 [K12366]
mbc (137925861): (RefSeq) dedicator of cytokinesis protein 1 [K13708]
Mtl (137927446): (RefSeq) ras-related C3 botulinum toxin substrate 1 [K04392]
RhoL (137929300): (RefSeq) ras-like GTP-binding protein RhoL [K04392]
137932515: ras-related C3 botulinum toxin substrate 2 [K04392]
Crt (137931281): (RefSeq) calreticulin [K08057]
LRP1 (137925659): (RefSeq) prolow-density lipoprotein receptor-related protein 1 [K04550]
drpr (137931869): (RefSeq) protein draper [K24068]
ced-6 (137922643): (RefSeq) PTB domain-containing adapter protein ced-6 isoform X1 [K23285]
Rab5 (137922046): (RefSeq) ras-related protein Rab-5B [K07888]
Vps8 (137919142): (RefSeq) vacuolar protein sorting-associated protein 8 homolog [K20178]
Vps11 (137918630): (RefSeq) vacuolar protein sorting-associated protein 11 homolog [K20179]
Vps16A (137923958): (RefSeq) vacuolar protein sorting-associated protein 16 homolog [K20180]
dor (137932051): (RefSeq) vacuolar protein sorting-associated protein 18 homolog [K20181]
car (137924058): (RefSeq) vacuolar protein sorting-associated protein 33A [K20182]
Rab14 (137922502): (RefSeq) ras-related protein Rab-14 [K07881]
Vps39 (137929366): (RefSeq) vam6/Vps39-like protein [K20183]
lt (137932513): (RefSeq) vacuolar protein sorting-associated protein 41 homolog [K20184]
Rab7 (137929428): (RefSeq) ras-related protein Rab-7a [K07897; EC 3.6.5.2]
arg (137929631): (RefSeq) arginase, hepatic isoform X1 [K01476; EC 3.5.3.1]
137925615: ornithine decarboxylase-like isoform X1 [K01581; EC 4.1.1.17]
137928898: ornithine decarboxylase 2-like [K01581; EC 4.1.1.17]
whd (137918683): (RefSeq) carnitine O-palmitoyltransferase 1, liver isoform [K08765; EC 2.3.1.21]
137919860: cytochrome b-c1 complex subunit Rieske, mitochondrial-like [K00411; EC 7.1.1.8]
RFeSP (137922131): (RefSeq) cytochrome b-c1 complex subunit Rieske, mitochondrial [K00411; EC 7.1.1.8]
exd (137929496): (RefSeq) homeobox protein extradenticle isoform X1 [K09355]
137919284: lipase 3-like [K01052; EC 3.1.1.13]
137919521: lipase 3-like [K01052; EC 3.1.1.13]
137919814: lipase 3-like [K01052; EC 3.1.1.13]
137919821: lipase 3-like [K01052; EC 3.1.1.13]
137921620: lipase 3-like [K01052; EC 3.1.1.13]
137923714: gastric triacylglycerol lipase-like [K01052; EC 3.1.1.13]
137931835: lipase 3-like [K01052; EC 3.1.1.13]
137933171: lipase 1-like [K01052; EC 3.1.1.13]
137933411: lipase 1-like [K01052; EC 3.1.1.13]
137933413: lipase 1-like [K01052; EC 3.1.1.13]
137933414: lipase 1-like [K01052; EC 3.1.1.13]
137922311: lysosomal phospholipase [K06129; EC 3.1.1.5]
137924497: glucose transporter type 1-like isoform X1 [K07299]
137927355: solute carrier family 2, facilitated glucose transporter member 1-like [K07299]
Glut1 (137932688): (RefSeq) glucose transporter type 1 isoform X1 [K07299]
137918494: tyrosine-protein phosphatase non-receptor type 11-like [K07293; EC 3.1.3.48]
csw (137928751): (RefSeq) tyrosine-protein phosphatase non-receptor type 11 [K07293; EC 3.1.3.48]
